Tetrahydrofolate interconversion in Trichophyton soudanense CBS 452.61

Class: One-carbon metabolism. Proteins placed by automatic annotation (unreviewed entries).

Member: glycine hydroxymethyltransferase (EC 2.1.2.1). Genes: H105_08144 (A0A022XF74), H105_08422 (A0A022XF81)
  (6R)-5,10-methylene-5,6,7,8-tetrahydrofolate + glycine + H2O = (6S)-5,6,7,8-tetrahydrofolate + L-serine [RHEA:15481]
Member: formate--tetrahydrofolate ligase (EC 6.3.4.3). Genes: H105_02332 (A0A022Y144)
  (6S)-5,6,7,8-tetrahydrofolate + formate + ATP = (6R)-10-formyltetrahydrofolate + ADP + phosphate [RHEA:20221]
Other members. Genes: H105_04809 (A0A022XSN6), H105_03446 (A0A022XW24)
